Menaquinone biosynthesis in Acerihabitans arboris

Class: Quinol/quinone metabolism. Proteins placed by automatic annotation (unreviewed entries).

Sub-pathway: menaquinol from 1,4-dihydroxy-2-naphthoate
Step 1 of 2: 1,4-dihydroxy-2-naphthoate polyprenyltransferase (EC 2.5.1.74). Genes: menA (GRH90_19190, A0A845SV68)
  an all-trans-polyprenyl diphosphate + 1,4-dihydroxy-2-naphthoate + H(+) = a 2-demethylmenaquinol + CO2 + diphosphate [RHEA:26478]
Step 2 of 2: demethylmenaquinone methyltransferase (EC 2.1.1.163); 2-methoxy-6-polyprenyl-1,4-benzoquinol methylase (EC 2.1.1.201). Genes: ubiE (GRH90_17500, A0A845SMB0)
  a 2-demethylmenaquinol + S-adenosyl-L-methionine = a menaquinol + S-adenosyl-L-homocysteine + H(+) [RHEA:42640]
  a 2-methoxy-6-(all-trans-polyprenyl)benzene-1,4-diol + S-adenosyl-L-methionine = a 5-methoxy-2-methyl-3-(all-trans-polyprenyl)benzene-1,4-diol + S-adenosyl-L-homocysteine + H(+) [RHEA:28286]

Not placed at a step:
Member: o-succinylbenzoate synthase (EC 4.2.1.113). Genes: menC (GRH90_21285, A0A845SMP3)
  (1R,6R)-6-hydroxy-2-succinyl-cyclohexa-2,4-diene-1-carboxylate = 2-succinylbenzoate + H2O [RHEA:10196]
Member: 2-succinyl-5-enolpyruvyl-6-hydroxy-3-cyclohexene-1-carboxylic-acid synthase (EC 2.2.1.9). Genes: menD (GRH90_21300, A0A845SPJ0)
  isochorismate + 2-oxoglutarate + H(+) = 5-enolpyruvoyl-6-hydroxy-2-succinyl-cyclohex-3-ene-1-carboxylate + CO2 [RHEA:25593]
Member: 2-succinyl-6-hydroxy-2,4-cyclohexadiene-1-carboxylate synthase (EC 4.2.99.20). Genes: menH (GRH90_21295, A0A845SRW5)
  5-enolpyruvoyl-6-hydroxy-2-succinyl-cyclohex-3-ene-1-carboxylate = (1R,6R)-6-hydroxy-2-succinyl-cyclohexa-2,4-diene-1-carboxylate + pyruvate [RHEA:25597]
Member: 1,4-dihydroxy-2-naphthoyl-CoA synthase (EC 4.1.3.36). Genes: menB (GRH90_21290, A0A845SK36)
  2-succinylbenzoyl-CoA + H(+) = 1,4-dihydroxy-2-naphthoyl-CoA + H2O [RHEA:26562]
